Phytoene biosynthesis in Mycolicibacterium vulneris

Class: Carotenoid biosynthesis. Proteins placed by automatic annotation (unreviewed entries).

Other members. Genes: B8W69_12245 (A0A1X2L205)
